A KEGG organism pathway
Organism: Solanum pennellii (Eukaryotes > Plants > Eudicots > Nightshade family)
The steps and any description are KEGG's general ones. This genome's genes are matched to them by orthology.

## Reaction sequence 1
Step 1: D-Fructose 6-phosphate => D-Glucosamine 6-phosphate. L-Glutamine + D-Fructose 6-phosphate <=> L-Glutamate + D-Glucosamine 6-phosphate (R00768, EC 2.6.1.16). Catalysed by glutamine---fructose-6-phosphate transaminase (isomerizing): 107023341.
Step 2: D-Glucosamine 6-phosphate => N-Acetyl-D-glucosamine 6-phosphate. Acetyl-CoA + D-Glucosamine 6-phosphate <=> CoA + N-Acetyl-D-glucosamine 6-phosphate (R02058, EC 2.3.1.4). Catalysed by glucosamine-phosphate N-acetyltransferase: 107029307.
Step 3: N-Acetyl-D-glucosamine 6-phosphate <=> N-Acetyl-alpha-D-glucosamine 1-phosphate (R08193, EC 5.4.2.3). Catalysed by phosphoacetylglucosamine mutase: 107029025.
Step 4: N-Acetyl-alpha-D-glucosamine 1-phosphate => UDP-N-acetyl-alpha-D-glucosamine. UTP + N-Acetyl-alpha-D-glucosamine 1-phosphate <=> Diphosphate + UDP-N-acetyl-alpha-D-glucosamine (R00416, EC 2.7.7.23). Catalysed by UDP-N-acetylglucosamine/UDP-N-acetylgalactosamine diphosphorylase: 107011969.

## Reaction sequence 2
Step 1: alpha-D-Glucose => alpha-D-Glucose 6-phosphate. ATP + alpha-D-Glucose <=> ADP + alpha-D-Glucose 6-phosphate (R01786, EC 2.7.1.1). Catalysed by hexokinase: 107003275, 107007676, 107009599, 107014676, 107018433, 107021200.
Step 2: alpha-D-Glucose 6-phosphate <=> D-Glucose 1-phosphate. D-Glucose 1-phosphate <=> alpha-D-Glucose 6-phosphate (R00959, EC 5.4.2.2). Catalysed by phosphoglucomutase: 107014518, 107017833.
Step 3: D-Glucose 1-phosphate <=> UDP-glucose. UTP + D-Glucose 1-phosphate <=> Diphosphate + UDP-glucose (R00289, EC 2.7.7.64, 2.7.7.9). Catalysed by UTP--glucose-1-phosphate uridylyltransferase: 107004775, 107007860, 107018863; UDP-sugar pyrophosphorylase: 107018439.

## Reaction sequence 3
Step 1: UDP-glucose => UDP-glucuronate. UDP-glucose + H2O + 2 NAD+ <=> UDP-glucuronate + 2 NADH + 2 H+ (R00286, EC 1.1.1.22). Catalysed by UDPglucose 6-dehydrogenase: 107009687, 107011368, 107014631, 107022673.
Step 2: UDP-glucuronate => UDP-D-xylose. UDP-glucuronate <=> UDP-D-xylose + CO2 (R01384, EC 4.1.1.35). Catalysed by UDP-glucuronate decarboxylase: 107003314, 107006593, 107015876, 107018384, 107018610, 107029891, 107031722, 107032057; UDP-apiose/xylose synthase: 107004835, 107007749, 107023645.
Step 3: UDP-D-xylose <=> UDP-L-arabinose. UDP-L-arabinose <=> UDP-D-xylose (R01473, EC 5.1.3.5). Catalysed by UDP-arabinose 4-epimerase: 107006872, 107009216, 107011217, 107024221.

## Reaction sequence 4
Step 1: D-Mannose => D-Mannose 6-phosphate. ATP + D-Mannose <=> ADP + D-Mannose 6-phosphate (R01326, EC 2.7.1.1). Catalysed by hexokinase: 107003275, 107007676, 107009599, 107014676, 107018433, 107021200.
Step 2: D-Mannose 6-phosphate <=> D-Mannose 1-phosphate (R01818, EC 5.4.2.8). Catalysed by phosphomannomutase: 107018662, 107019957, 107026845.
Step 3: D-Mannose 1-phosphate <=> GDP-mannose. GTP + D-Mannose 1-phosphate <=> Diphosphate + GDP-mannose (R00885, EC 2.7.7.13). Catalysed by mannose-1-phosphate guanylyltransferase: 107014317, 107014774, 107023684, 107029249.

## Reaction sequence 5
Step 1: L-Arabinose => beta-L-Arabinose 1-phosphate. ATP + L-Arabinose <=> ADP + beta-L-Arabinose 1-phosphate (R01754, EC 2.7.1.46). Catalysed by L-arabinokinase: 107028563.
Step 2: beta-L-Arabinose 1-phosphate <=> UDP-L-arabinose. UTP + beta-L-Arabinose 1-phosphate <=> Diphosphate + UDP-L-arabinose (R03077, EC 2.7.7.64). Catalysed by UDP-sugar pyrophosphorylase: 107018439.

## Reaction sequence 6
Step 1: myo-Inositol => D-Glucuronate. myo-Inositol + Oxygen <=> D-Glucuronate + H2O (R01184, EC 1.13.99.1). Catalysed by inositol oxygenase: 107004201, 107004244, 107004247, 107005771, 107005847, 107022581, 107031864.
Step 2: D-Glucuronate => D-Glucuronate 1-phosphate. ATP + D-Glucuronate <=> ADP + D-Glucuronate 1-phosphate (R01476, EC 2.7.1.43). Catalysed by glucuronokinase: 107008640.
Step 3: D-Glucuronate 1-phosphate <=> UDP-glucuronate. UTP + D-Glucuronate 1-phosphate <=> Diphosphate + UDP-glucuronate (R01381, EC 2.7.7.64). Catalysed by UDP-sugar pyrophosphorylase: 107018439.

## Reaction sequence 7
Step 1: L-Fucose => L-Fucose 1-phosphate. ATP + L-Fucose <=> ADP + L-Fucose 1-phosphate (R03161, EC 2.7.1.52). Catalysed by fucokinase / fucose-1-phosphate guanylyltransferase: 107007997.
Step 2: L-Fucose 1-phosphate <=> GDP-L-fucose. GTP + L-Fucose 1-phosphate <=> Diphosphate + GDP-L-fucose (R01951, EC 2.7.7.30). Catalysed by fucokinase / fucose-1-phosphate guanylyltransferase: 107007997.

## Further reactions
- N-Acetyl-alpha-D-galactosamine 1-phosphate <=> UDP-N-acetyl-D-galactosamine. UTP + N-Acetyl-alpha-D-galactosamine 1-phosphate <=> Diphosphate + UDP-N-acetyl-D-galactosamine (R10183, EC 2.7.7.83). Catalysed by UDP-N-acetylglucosamine/UDP-N-acetylgalactosamine diphosphorylase: 107011969.
- N-Acetyl-D-glucosamine => N-Acetyl-D-glucosamine 6-phosphate. ATP + N-Acetyl-D-glucosamine <=> ADP + N-Acetyl-D-glucosamine 6-phosphate (R01201, EC 2.7.1.59). Catalysed by N-acetylglucosamine kinase: 107011825, 107024516.
- D-Fructose 6-phosphate <=> D-Mannose 6-phosphate. D-Mannose 6-phosphate <=> D-Fructose 6-phosphate (R00772, EC 5.3.1.8). Catalysed by mannose-6-phosphate isomerase: 107008963, 107011299, 107021441.
- alpha-D-Galactose 1-phosphate <=> UDP-alpha-D-galactose. UDP-glucose + alpha-D-Galactose 1-phosphate <=> D-Glucose 1-phosphate + UDP-alpha-D-galactose (R00955, EC 2.7.7.12). Catalysed by UDPglucose--hexose-1-phosphate uridylyltransferase: 107032708.
- UDP-glucuronate <=> UDP-D-galacturonate (R01385, EC 5.1.3.6). Catalysed by UDP-glucuronate 4-epimerase: 107005177, 107005484, 107005485, 107008171, 107012886, 107018589, 107019967, 107026026, 107026957, 107031284, 107031906.
- UDP-glucose <=> UDP-alpha-D-galactose (R00291, EC 5.1.3.2). Catalysed by UDP-glucose 4-epimerase: 107007715, 107026861, 107028348.
- Chitin => N-Acetyl-D-glucosamine. Chitin + H2O <=> N-Acetyl-D-glucosamine + Chitin (R01206, EC 3.2.1.14). Catalysed by chitinase: 107003191, 107012248, 107016292, 107020298, 107021800, 107024565, 107024651, 107024706, 114075641; basic endochitinase B: 107001553, 107001702, 107002339, 107002341, 107008831, 107010447, 107011490, 114074301.
- D-Glucosamine => D-Glucosamine 6-phosphate. ATP + D-Glucosamine <=> ADP + D-Glucosamine 6-phosphate (R01961, EC 2.7.1.1). Catalysed by hexokinase: 107003275, 107007676, 107009599, 107014676, 107018433, 107021200.
- Chitin => Chitobiose. Chitin + H2O <=> Chitobiose + Chitin (R02334, EC 3.2.1.14). Catalysed by chitinase: 107003191, 107012248, 107016292, 107020298, 107021800, 107024565, 107024651, 107024706, 114075641; basic endochitinase B: 107001553, 107001702, 107002339, 107002341, 107008831, 107010447, 107011490, 114074301.
- Chitobiose => N-Acetyl-D-glucosamine. Chitobiose + H2O <=> 2 N-Acetyl-D-glucosamine (R00022, EC 3.2.1.52). Catalysed by hexosaminidase: 107005002, 107014656, 107020636.
- alpha-D-Glucose 6-phosphate <=> beta-D-Fructose 6-phosphate (R02740, EC 5.3.1.9). Catalysed by glucose-6-phosphate isomerase: 107007136.
- alpha-D-Glucose 6-phosphate <=> D-Fructose 6-phosphate (R13199, EC 5.3.1.9). Catalysed by glucose-6-phosphate isomerase: 107007136.
- D-Glucose 1-phosphate <=> ADP-glucose. ATP + D-Glucose 1-phosphate <=> Diphosphate + ADP-glucose (R00948, EC 2.7.7.27). Catalysed by glucose-1-phosphate adenylyltransferase: 107005442, 107007442, 107008126, 107025921, 107026550, 107027446.
- UDP-glucose => UDP-6-sulfoquinovose. UDP-glucose + Sulfite <=> UDP-6-sulfoquinovose + H2O (R05775, EC 3.13.1.1). Catalysed by UDP-sulfoquinovose synthase: 107028543.
- UDP-glucuronate => UDP-apiose. UDP-glucuronate <=> UDP-apiose + CO2 (R01386). Catalysed by UDP-apiose/xylose synthase: 107004835, 107007749, 107023645.
- UDP-D-xylose => 1,4-beta-D-Xylan. UDP-D-xylose + 1,4-beta-D-Xylan <=> UDP + 1,4-beta-D-Xylan (R03928, EC 2.4.2.24). Catalysed by 1,4-beta-D-xylan synthase: 107031542.
- 1,4-beta-D-Xylan => D-Xylose. D-Xylose + 1,4-beta-D-Xylan <=> 1,4-beta-D-Xylan + H2O (R01433, EC 3.2.1.37). Catalysed by xylan 1,4-beta-xylosidase: 107002795, 107032539.
- UDP-L-arabinose <=> UDP-L-arabinofuranose (R09009, EC 5.4.99.30). Catalysed by reversibly glycosylated polypeptide / UDP-arabinopyranose mutase: 107009632, 107011640, 107012787, 107013821, 107013848, 107017916, 107018057, 107020722.
- Arabinan => L-Arabinose. Arabinan + H2O <=> Arabinan + L-Arabinose (R01762, EC 3.2.1.55). Catalysed by alpha-L-arabinofuranosidase: 107002409, 107032580.
- GDP-mannose <=> GDP-L-galactose (R00889, EC 5.1.3.18). Catalysed by GDP-D-mannose 3', 5'-epimerase: 107006921, 107031214.
- GDP-mannose <=> GDP-L-gulose (R07672, EC 5.1.3.18). Catalysed by GDP-D-mannose 3', 5'-epimerase: 107006921, 107031214.
- alpha-D-Galactose 1-phosphate <=> UDP-alpha-D-galactose. UTP + alpha-D-Galactose 1-phosphate <=> Diphosphate + UDP-alpha-D-galactose (R00502, EC 2.7.7.64). Catalysed by UDP-sugar pyrophosphorylase: 107018439.
- 1-Phospho-alpha-D-galacturonate => D-Galacturonate. ATP + D-Galacturonate <=> ADP + 1-Phospho-alpha-D-galacturonate (R01980, EC 2.7.1.44). Catalysed by galacturonokinase: 107026106.
- UDP-D-galacturonate => Pectin. n UDP-D-galacturonate <=> n UDP + Pectin (R05191, EC 2.4.1.43). Catalysed by alpha-1,4-galacturonosyltransferase: 107002451, 107002634, 107005549, 107006505, 107007965, 107011668, 107015432, 107017714, 107018431, 107023399, 107026558, 107029536.
- D-Fructose => D-Fructose 6-phosphate. ATP + D-Fructose <=> ADP + D-Fructose 6-phosphate (R00760, EC 2.7.1.1, 2.7.1.4). Catalysed by hexokinase: 107003275, 107007676, 107009599, 107014676, 107018433, 107021200; fructokinase: 107004146, 107011487, 107012583, 107023080, 107032526.
- alpha-D-Xylose 1-phosphate <=> UDP-D-xylose. UTP + alpha-D-Xylose 1-phosphate <=> Diphosphate + UDP-D-xylose (R01471, EC 2.7.7.64). Catalysed by UDP-sugar pyrophosphorylase: 107018439.
- N-Acetyl-D-galactosamine => N-Acetyl-alpha-D-galactosamine 1-phosphate. N-Acetyl-D-galactosamine + ATP <=> N-Acetyl-alpha-D-galactosamine 1-phosphate + ADP (R08967, EC 2.7.1.157). Catalysed by N-acetylgalactosamine kinase: 107008513.

## Compounds on the reference map, across all species
UDP-glucose; D-Glucose; UDP-N-acetyl-alpha-D-glucosamine; UDP-alpha-D-galactose; D-Fructose 6-phosphate; D-Fructose; GDP-mannose; D-Glucose 1-phosphate; CMP-N-acetylneuraminate; N-Acetyl-D-glucosamine; D-Mannose; UDP-glucuronate; D-Xylose; UDP-D-xylose; D-Glucuronate; UDP-N-acetyl-D-galactosamine; D-Arabinose; L-Arabinose; alpha-D-Glucose; N-Acetylneuraminate; D-Mannose 6-phosphate; GDP-L-fucose; D-Glucosamine; D-Galacturonate; D-Glucosamine 6-phosphate; N-Acetyl-D-glucosamine 6-phosphate; GDP-glucose; alpha-D-Galactose 1-phosphate; Chitin; ADP-glucose; CDP-glucose; UDP-D-galacturonate; D-Mannose 1-phosphate; N-Acetyl-D-mannosamine; alpha-D-Glucose 6-phosphate; Pectin; Chitosan; UDP-L-arabinose; GDP-D-mannuronate; alpha-D-Galactose; Ferricytochrome b5; Ferrocytochrome b5; L-Fucose; UDP-N-acetylmuramate; N-Acetyl-D-galactosamine; UDP-N-acetyl-D-mannosamine; CDP-4-dehydro-6-deoxy-D-glucose; GDP-4-dehydro-6-deoxy-D-mannose; UDP-apiose; Chitobiose; CDP-abequose; UDP-L-rhamnose; GDP-L-galactose; 1,4-beta-D-Xylan; Arabinan; N-Acetylmuramate; GDP-6-deoxy-D-talose; L-Fucose 1-phosphate; GDP-6-deoxy-D-mannose; N-Glycoloyl-neuraminate; CDP-3,6-dideoxy-D-glucose; CDP-3,6-dideoxy-D-mannose; CMP-N-glycoloylneuraminate; UDP-alpha-D-galactofuranose; beta-L-Arabinose 1-phosphate; 1-Phospho-alpha-D-galacturonate; UDP-4-dehydro-6-deoxy-D-glucose; N-Acetyl-D-mannosamine 6-phosphate; CDP-4-dehydro-3,6-dideoxy-D-glucose; N-Acetyl-alpha-D-glucosamine 1-phosphate; UDP-N-acetyl-2-amino-2-deoxy-D-glucuronate; UDP-2-acetamido-4-dehydro-2,6-dideoxyglucose; UDP-2-acetamido-4-amino-2,4,6-trideoxy-alpha-D-glucose; UDP-N-acetyl-3-(1-carboxyvinyl)-D-glucosamine; D-Glucuronate 1-phosphate; D-Glucosaminide; alpha-D-Glucosamine 1-phosphate; UDP-N-acetyl-D-mannosaminouronate; N-Acetylneuraminate 9-phosphate; D-Galactosamine 6-phosphate; UDP-6-sulfoquinovose; UDP-N-acetyl-D-galactosaminuronic acid; GDP-L-gulose; UDP-L-Ara4N; UDP-L-Ara4FN; UDP-L-Ara4O; Undecaprenyl phosphate alpha-L-Ara4FN; Undecaprenyl phosphate alpha-L-Ara4N; alpha-D-Arabinopyranose 1-phosphate; N-Acetylmuramic acid 6-phosphate; GDP-D-arabinopyranose; CDP-4-dehydro-3,6-dideoxy-D-glucose epimer; CDP-ascarylose; UDP-4-keto-rhamnose; N-Acetyl-alpha-D-galactosamine 1-phosphate; UDP-L-arabinofuranose; UDP-2,3-diacetamido-2,3-dideoxy-alpha-D-glucuronate; UDP-2,3-diacetamido-2,3-dideoxy-alpha-D-mannuronate; 1,6-Anhydro-N-acetyl-beta-muramate; UDP-2-acetamido-2,6-dideoxy-beta-L-arabino-hexos-4-ulose; UDP-4-amino-4,6-dideoxy-N-acetyl-beta-L-altrosamine; UDP-2,4-bis(acetamido)-2,4,6-trideoxy-beta-L-altropyranose; 2,4-Bis(acetamido)-2,4,6-trideoxy-beta-L-altropyranose; Pseudaminic acid; CMP-pseudaminic acid; UDP-N,N'-diacetylbacillosamine; UDP-2-acetamido-3-amino-2,3-dideoxy-alpha-D-glucuronate; UDP-2-acetamido-2-deoxy-alpha-D-ribo-hex-3-uluronate; N,N'-Diacetyllegionaminate; CMP-N,N'-diacetyllegionaminate; 2,4-Diacetamido-2,4,6-trideoxy-D-mannopyranose; GDP-4-amino-4,6-dideoxy-alpha-D-mannose; GDP-4-acetamido-4,6-dideoxy-alpha-D-mannose; 3-Deoxy-D-glycero-D-galacto-non-2-ulopyranosonate; N-Acetylmuramic acid alpha-1-phosphate; 3-Deoxy-D-glycero-D-galacto-non-2-ulopyranosonate 9-phosphate; CMP-3-deoxy-D-glycero-D-galacto-non-2-ulopyranosonate; alpha-D-Galactosamine 1-phosphate

Name of this pathway: Amino sugar and nucleotide sugar metabolism - Solanum pennellii
KEGG pathway spen00520
Class: Metabolism > Carbohydrate metabolism

## Modules complete in this genome
- UDP-Glc biosynthesis, Glc => UDP-Glc (M00549)
- UDP-GlcNAc biosynthesis, eukaryotes, Fru-6P => UDP-GlcNAc (M00892)
- UDP-L-Ara biosynthesis, L-Ala => UDP-L-Ala (M00998)
- UDP-Xyl/L-Ara biosynthesis, UDP-Glc => UDP-Xyl => UDP-L-Ala (M00997)
- UDP-GlcA/GalA biosynthesis, UDP-Glc => UDP-GlcA => UDP-GalA (M00999)
- UDP-GlcA biosynthesis, myo-inositol => GlcA => UDP-GlcA (M00994)
- UDP-GlcNAc biosynthesis, GlcNAc => UDP-GlcNAc (M01003)
- GDP-Man biosynthesis, Man => GDP-Man (M01015)
- GDP-L-Fuc biosynthesis, L-Fuc => GDP-L-Fuc (M01001)
- GDP-Man biosynthesis, Fru-6P => GDP-Man (M01000)

## Related pathways
- Glycolysis / Gluconeogenesis; Pentose and glucuronate interconversions; Fructose and mannose metabolism; Galactose metabolism; Ascorbate and aldarate metabolism; Starch and sucrose metabolism; N-Glycan biosynthesis
